Peptidyl-diphthamide biosynthesis in Halovivax asiaticus JCM 14624

Class: Protein modification. Proteins placed by automatic annotation (unreviewed entries).

Member: diphthine synthase (EC 2.1.1.98). Genes: dphB (C479_14628, M0BE65)
  2-[(3S)-amino-3-carboxypropyl]-L-histidyl-[translation elongation factor 2] + 3 S-adenosyl-L-methionine = diphthine-[translation elongation factor 2] + 3 S-adenosyl-L-homocysteine + 3 H(+) [RHEA:36415]
Member: 2-(3-amino-3-carboxypropyl)histidine synthase (EC 2.5.1.108). Genes: C479_01841 (M0BTX6)
  L-histidyl-[translation elongation factor 2] + S-adenosyl-L-methionine = 2-[(3S)-amino-3-carboxypropyl]-L-histidyl-[translation elongation factor 2] + S-methyl-5'-thioadenosine + H(+) [RHEA:36783]
